GlycosylTransferase family GT114

CAZy family.
Activities in Family: β-xylosyltransferase (EC 2.4.1.-);
3D Structure Status: GT-B
Note: Family created after Speciale et al. (2019) [PMID:30737276] who demonstrated the b-xylosyltransferase activity of the chlorovirus PBCV-1 gene a075l

Characterized enzymes:
β-xylosyltransferase (A075L; a075l), EC 2.4.1.- - Paramecium bursaria Chlorella virus 1; GenBank AAC96443.1; UniProt Q89410; PDB 8ASA, 8AVQ, 8Q8I